Organism: Novosphingobium olei. Proteins placed by automatic annotation (unreviewed entries).

Sub-pathway: GMP from XMP (L-Gln route)
Step 1 of 1: GMP synthase (glutamine-hydrolyzing) (EC 6.3.5.2). Genes: guaA (HHL27_15985, A0A7Y0BRG7)
  XMP + L-glutamine + ATP + H2O = GMP + L-glutamate + AMP + diphosphate + 2 H(+) [RHEA:11680]

Pathway: GMP biosynthesis (purine metabolism) in Novosphingobium olei.
